Galactose metabolism in Metarhizium brunneum

Class: Carbohydrate metabolism. Proteins placed by automatic annotation (unreviewed entries).

Member: galactokinase (EC 2.7.1.6). Genes: gal1 (G6M90_00g110500, A0A7D5ZC79)
  alpha-D-galactose + ATP = alpha-D-galactose 1-phosphate + ADP + H(+) [RHEA:13553]
Member: UDP-glucose--hexose-1-phosphate uridylyltransferase (EC 2.7.7.12). Genes: gal7 (G6M90_00g046590, A0A7D5UUP4)
  alpha-D-galactose 1-phosphate + UDP-alpha-D-glucose = alpha-D-glucose 1-phosphate + UDP-alpha-D-galactose [RHEA:13989]
Member: UDP-glucose 4-epimerase (EC 5.1.3.2). Genes: GAL10_1 (G6M90_00g045980, A0A7D5UU83)
  UDP-alpha-D-glucose = UDP-alpha-D-galactose [RHEA:22168]
